Malaria - Monodelphis domestica (gray short-tailed opossum)
KEGG pathway mdo05144
Organism: Monodelphis domestica (gray short-tailed opossum) (Eukaryotes > Animals > Mammals > Didelphimorphia)
Genes are placed on KEGG's reference pathway by orthology. The organism may not use every step.
Class: Human Diseases > Infectious disease: parasitic

Plasmodium protozoa are parasites that account for malaria infection. Sporozoite forms of the parasite are injected by mosquito bites under the skin and are carried to the liver where they develop into the merozoite form. Sporozoite invasion of hepatocytes is mediated by parasite surface protein like CSP. Subsequent infection into red blood cells (RBCs) by merozoites causes malaria disease via aberrant cytokine production and sequestration of parasite-infected red blood cells (pRBCs) to host endothelium. Microvasculature sequestration in the brain brings about cerebral malaria that can results in death or persisting neurological impairment. PfEMP1 has been suggested as the key adhesive molecule of pRBCs.

Interactions and regulation (reference wiring, genes placed by orthology)
* Key: -> activation, -| inhibition, => induced expression, =| repressed expression, --- binding, -+- dissociation, ..> indirect effect, -/- lost interaction, ... state change.
* HGF -> MET
* CD40LG --- CD40

Genes
* TNF (100023069): tumor necrosis factor [K03156]
* CD40 (100022240): CD40 molecule [K03160]
* CD40LG (100010217): CD40 ligand [K03161]
* IL1B (100026024): interleukin 1 beta [K04519]
* LRP1 (100032607): LDL receptor related protein 1 [K04550]
* COMP (100016186): cartilage oligomeric matrix protein [K04659]
* THBS3 (100022025): thrombospondin 3 [K04659]
* THBS4 (100032579): thrombospondin 4 [K04659]
* THBS2 (100032659): thrombospondin 2 [K04659]
* MET (100013788): MET proto-oncogene, receptor tyrosine kinase [K05099; EC 2.7.10.1]
* IL6 (103104339): interleukin 6 [K05405]
* IL12A (100018516): interleukin 12A [K05406]
* CSF3 (100016618): colony stimulating factor 3 [K05423]
* IL10 (100616748): interleukin 10 [K05443]
* HGF (100016122): hepatocyte growth factor [K05460]
* 103101192: interleukin 18 [K05482]
* 103101367: interleukin 18 [K05482]
* 103102395: interleukin 18 [K05482]
* ITGAL (100017790): integrin subunit alpha L [K05718]
* SDC1 (103106768): syndecan 1 [K06257]
* CD36 (100012876): CD36 molecule [K06259]
* ITGB2 (100024596): integrin subunit beta 2 [K06464]
* PECAM1 (100029655): platelet and endothelial cell adhesion molecule 1 [K06471]
* SELE (100019509): selectin E [K06494]
* SELP (100019433): selectin P [K06496]
* VCAM1 (100032965): vascular cell adhesion molecule 1 [K06527]
* ACKR1 (100030135): atypical chemokine receptor 1 (Duffy blood group) [K06574]
* GYPA (103103651): glycophorin A (MNS blood group) [K06575]
* GYPC (103092560): glycophorin C (Gerbich blood group) [K06576]
* KLRK1 (103105050): killer cell lectin like receptor K1 [K06728]
* IL8 (100023722): interleukin-8 [K10030]
* TLR2 (100024558): toll like receptor 2 [K10159]
* TLR4 (100014467): toll like receptor 4 [K10160]
* TLR9 (100031018): toll like receptor 9 [K10161]
* TRB (100010040): T-cell receptor beta-2 chain [K10785]
* 100617727: T-cell receptor beta-2 chain [K10785]
* TGFB1 (100019183): transforming growth factor beta 1 [K13375]
* TGFB2 (100017548): transforming growth factor beta 2 [K13376]
* TGFB3 (100017937): transforming growth factor beta 3 [K13377]
* 100618857: hemoglobin subunit alpha-like [K13822]
* 100618900: hemoglobin subunit alpha-2-like [K13822]
* HBA (554193): hemoglobin, alpha [K13822]
* 100016060: hemoglobin subunit beta [K13823]
* 103093665: C-C motif chemokine 2-like [K14624]
* SDC2 (100030197): syndecan 2 [K16336]
* THBS1 (100031767): thrombospondin 1 [K16857]
